One carbon pool by folate - Streptomyces microflavus
KEGG pathway sfi00670
Organism: Streptomyces microflavus (Prokaryotes > Bacteria > Actinomycetota > Streptomyces)
Genes are placed on KEGG's reference pathway by orthology. The organism may not use every step.
Class: Metabolism > Metabolism of cofactors and vitamins

C1-unit interconversion, prokaryotes (module M00140, partly present)
(1) Tetrahydrofolate <=> 5,10-Methylenetetrahydrofolate. 5,10-Methylenetetrahydrofolate + Glycine + H2O <=> Tetrahydrofolate + L-Serine (R00945, EC 2.1.2.1). Catalysed by glycine hydroxymethyltransferase: SFUL_6151, SFUL_5163, SFUL_5326.
(2) 5,10-Methylenetetrahydrofolate <=> 5,10-Methenyltetrahydrofolate. 5,10-Methylenetetrahydrofolate + NADP+ <=> 5,10-Methenyltetrahydrofolate + NADPH (R01220, EC 1.5.1.5). Catalysed by methylenetetrahydrofolate dehydrogenase (NADP+) / methenyltetrahydrofolate cyclohydrolase: SFUL_4619.
(3) 5,10-Methenyltetrahydrofolate <=> 10-Formyltetrahydrofolate. 5,10-Methenyltetrahydrofolate + H2O <=> 10-Formyltetrahydrofolate + H+ (R01655, EC 3.5.4.9). Catalysed by methylenetetrahydrofolate dehydrogenase (NADP+) / methenyltetrahydrofolate cyclohydrolase: SFUL_4619.
(4) 10-Formyltetrahydrofolate <=> Tetrahydrofolate. Reaction R00943. No gene is listed for this step.

Further reactions
* 5-Methyltetrahydrofolate <=> Tetrahydrofolate. 5-Methyltetrahydrofolate + L-Homocysteine <=> Tetrahydrofolate + L-Methionine (R00946, EC 2.1.1.13). Catalysed by 5-methyltetrahydrofolate--homocysteine methyltransferase: SFUL_1174.
* Tetrahydrofolate <=> 5,10-Methylenetetrahydrofolate. [Protein]-S8-aminomethyldihydrolipoyllysine + Tetrahydrofolate <=> Dihydrolipoylprotein + 5,10-Methylenetetrahydrofolate + Ammonia (R04125, EC 2.1.2.10). Catalysed by glycine cleavage system T protein (aminomethyltransferase): SFUL_5328.
* 5,10-Methylenetetrahydrofolate <=> Tetrahydrofolate. 5,10-Methylenetetrahydrofolate + dUMP + NADPH + H+ <=> Tetrahydrofolate + dTMP + NADP+ (R06613, EC 2.1.1.148). Catalysed by thymidylate synthase (FAD): SFUL_5660.
* 5,10-Methylenetetrahydrofolate => 5-Methyltetrahydrofolate. 5-Methyltetrahydrofolate + NAD+ <=> 5,10-Methylenetetrahydrofolate + NADH + H+ (R07168, EC 1.5.1.54). Catalysed by methylenetetrahydrofolate reductase (NADH): SFUL_1678, SFUL_5941.
* 5,10-Methenyltetrahydrofolate => Folinic acid. Folinic acid <=> 5,10-Methenyltetrahydrofolate + H2O (R02300, EC 2.1.2.10). Catalysed by glycine cleavage system T protein (aminomethyltransferase): SFUL_5328.
* Folinic acid => 5,10-Methenyltetrahydrofolate. ATP + Folinic acid + H+ <=> ADP + Orthophosphate + 5,10-Methenyltetrahydrofolate (R02301, EC 6.3.3.2). Catalysed by 5-formyltetrahydrofolate cyclo-ligase: SFUL_2836.
* 5,10-Methenyltetrahydrofolate => Tetrahydrofolate. 5'-Phosphoribosylglycinamide + 5,10-Methenyltetrahydrofolate + H2O <=> 5'-Phosphoribosyl-N-formylglycinamide + Tetrahydrofolate (R04326, EC 2.1.2.2). Catalysed by phosphoribosylglycinamide formyltransferase 1: SFUL_4615.
* 10-Formyltetrahydrofolate => Tetrahydrofolate. 10-Formyltetrahydrofolate + H2O <=> Formate + Tetrahydrofolate (R00944, EC 3.5.1.10). Catalysed by formyltetrahydrofolate deformylase: SFUL_4283.
* 10-Formyltetrahydrofolate => Tetrahydrofolate. L-Methionyl-tRNA + 10-Formyltetrahydrofolate <=> Tetrahydrofolate + N-Formylmethionyl-tRNA (R03940, EC 2.1.2.9). Catalysed by methionyl-tRNA formyltransferase: SFUL_6768, SFUL_982, SFUL_4898.
* 10-Formyltetrahydrofolate <=> Tetrahydrofolate. 10-Formyltetrahydrofolate + 5'-Phosphoribosylglycinamide <=> Tetrahydrofolate + 5'-Phosphoribosyl-N-formylglycinamide (R04325, EC 2.1.2.2). Catalysed by phosphoribosylglycinamide formyltransferase 1: SFUL_4615.
* 10-Formyltetrahydrofolate <=> Tetrahydrofolate. 10-Formyltetrahydrofolate + 1-(5'-Phosphoribosyl)-5-amino-4-imidazolecarboxamide <=> Tetrahydrofolate + 1-(5'-Phosphoribosyl)-5-formamido-4-imidazolecarboxamide (R04560, EC 2.1.2.3). Catalysed by phosphoribosylaminoimidazolecarboxamide formyltransferase / IMP cyclohydrolase: SFUL_4616.

Modules complete in this genome
* Cysteine biosynthesis, homocysteine + serine => cysteine (M00338)
* Betaine biosynthesis, choline => betaine (M00555)
* Glycine cleavage system (M00621)
